# Xylene degradation - Serratia rubidaea
KEGG pathway srz00622
Organism: Serratia rubidaea (Prokaryotes > Bacteria > Enterobacteria > Serratia)
Projected from a reference pathway through KEGG orthologs, so not all of it need apply to this organism.
Class: Metabolism > Xenobiotics biodegradation and metabolism

Benzoate degradation, benzoate => catechol / methylbenzoate => methylcatechol (module M00551, complete in this genome):
Step 1: Benzoate => (1R,6S)-1,6-Dihydroxycyclohexa-2,4-diene-1-carboxylate. Benzoate + NADH + H+ + Oxygen <=> (1R,6S)-1,6-Dihydroxycyclohexa-2,4-diene-1-carboxylate + NAD+ (R05621, EC 1.14.12.10). Catalysed by benzoate/toluate 1,2-dioxygenase subunit alpha: AXX16_2222; benzoate/toluate 1,2-dioxygenase subunit beta: AXX16_2221; benzoate/toluate 1,2-dioxygenase reductase component: AXX16_2220.
Step 2: (1R,6S)-1,6-Dihydroxycyclohexa-2,4-diene-1-carboxylate => Catechol. (1R,6S)-1,6-Dihydroxycyclohexa-2,4-diene-1-carboxylate + NAD+ <=> Catechol + NADH + CO2 + H+ (R00813, EC 1.3.1.25). Catalysed by dihydroxycyclohexadiene carboxylate dehydrogenase: AXX16_2219.
Step 3: New starting compound: Toluate => cis-1,2-Dihydroxy-4-methylcyclohexa-3,5-diene-1-carboxylate. Toluate + Oxygen + NADH + H+ <=> cis-1,2-Dihydroxy-4-methylcyclohexa-3,5-diene-1-carboxylate + NAD+ (R05290, EC 1.14.12.-). Catalysed by benzoate/toluate 1,2-dioxygenase subunit alpha: AXX16_2222; benzoate/toluate 1,2-dioxygenase subunit beta: AXX16_2221; benzoate/toluate 1,2-dioxygenase reductase component: AXX16_2220.
Step 4: cis-1,2-Dihydroxy-4-methylcyclohexa-3,5-diene-1-carboxylate => 4-Methylcatechol. cis-1,2-Dihydroxy-4-methylcyclohexa-3,5-diene-1-carboxylate + NAD+ <=> 4-Methylcatechol + CO2 + NADH + H+ (R05292, EC 1.3.1.67). Catalysed by dihydroxycyclohexadiene carboxylate dehydrogenase: AXX16_2219.
Step 5: New starting compound: o-Toluate => 1,2-Dihydroxy-6-methylcyclohexa-3,5-dienecarboxylate. o-Toluate + Oxygen + NADH + H+ <=> 1,2-Dihydroxy-6-methylcyclohexa-3,5-dienecarboxylate + NAD+ (R05428, EC 1.14.12.-). Catalysed by benzoate/toluate 1,2-dioxygenase subunit alpha: AXX16_2222; benzoate/toluate 1,2-dioxygenase subunit beta: AXX16_2221; benzoate/toluate 1,2-dioxygenase reductase component: AXX16_2220.
Step 6: 1,2-Dihydroxy-6-methylcyclohexa-3,5-dienecarboxylate => 2,3-Dihydroxytoluene. 1,2-Dihydroxy-6-methylcyclohexa-3,5-dienecarboxylate + NAD+ <=> 2,3-Dihydroxytoluene + NADH + CO2 + H+ (R05314, EC 1.3.1.68). Catalysed by dihydroxycyclohexadiene carboxylate dehydrogenase: AXX16_2219.
Step 7: New starting compound: m-Methylbenzoate => 1,6-Dihydroxy-5-methylcyclohexa-2,4-dienecarboxylate. m-Methylbenzoate + NADH + Oxygen + H+ <=> 1,6-Dihydroxy-5-methylcyclohexa-2,4-dienecarboxylate + NAD+ (R05665, EC 1.14.12.-). Catalysed by benzoate/toluate 1,2-dioxygenase subunit alpha: AXX16_2222; benzoate/toluate 1,2-dioxygenase subunit beta: AXX16_2221; benzoate/toluate 1,2-dioxygenase reductase component: AXX16_2220.
Step 8: 1,6-Dihydroxy-5-methylcyclohexa-2,4-dienecarboxylate => 2,3-Dihydroxytoluene. 1,6-Dihydroxy-5-methylcyclohexa-2,4-dienecarboxylate + NAD+ <=> 2,3-Dihydroxytoluene + CO2 + NADH + H+ (R05309, EC 1.3.1.-). Catalysed by dihydroxycyclohexadiene carboxylate dehydrogenase: AXX16_2219.

Further reactions:
4-Methylbenzyl alcohol => p-Tolualdehyde. 4-Methylbenzyl alcohol + NAD+ <=> p-Tolualdehyde + NADH + H+ (R05282, EC 1.1.1.90). Catalysed by aryl-alcohol dehydrogenase: AXX16_3748.
2-Methylbenzyl alcohol => 2-Methylbenzaldehyde. 2-Methylbenzyl alcohol + NAD+ <=> 2-Methylbenzaldehyde + NADH + H+ (R05348, EC 1.1.1.90). Catalysed by aryl-alcohol dehydrogenase: AXX16_3748.
3-Methylbenzyl alcohol => 3-Methylbenzaldehyde. 3-Methylbenzyl alcohol + NAD+ <=> 3-Methylbenzaldehyde + NADH + H+ (R05347, EC 1.1.1.90). Catalysed by aryl-alcohol dehydrogenase: AXX16_3748.
2-Hydroxy-5-methyl-cis,cis-muconate <=> 2-Oxo-5-methyl-cis-muconate (R05389, EC 5.3.2.6). Catalysed by 4-oxalocrotonate tautomerase: AXX16_2798.
Toluate => cis-1,2-Dihydroxy-4-methylcyclohexa-3,5-diene-1-carboxylate. Toluate + Oxygen + NADPH + H+ <=> cis-1,2-Dihydroxy-4-methylcyclohexa-3,5-diene-1-carboxylate + NADP+ (R05291, EC 1.14.12.-). Catalysed by benzoate/toluate 1,2-dioxygenase subunit alpha: AXX16_2222; benzoate/toluate 1,2-dioxygenase subunit beta: AXX16_2221; benzoate/toluate 1,2-dioxygenase reductase component: AXX16_2220.
cis-1,2-Dihydroxy-4-methylcyclohexa-3,5-diene-1-carboxylate => 4-Methylcatechol. cis-1,2-Dihydroxy-4-methylcyclohexa-3,5-diene-1-carboxylate + NADP+ <=> 4-Methylcatechol + CO2 + NADPH + H+ (R05293, EC 1.3.1.67). Catalysed by dihydroxycyclohexadiene carboxylate dehydrogenase: AXX16_2219.

Modules complete in this genome:
Benzoate degradation, benzoate => catechol / methylbenzoate => methylcatechol (M00551)
